Organism: Galdieria sulphuraria
Source: MapMan bin assignment (Mercator4 X4, Ensembl Plants 39)

Genes assigned to this bin (1):
- Gasu_07810 (COP9 signalosome complex subunit 8)

MapMan bin: Protein degradation > peptide tagging > Related-to-Ubiquitin (RUB/NEDD8)-anchor modification (neddylation) > RUB deconjugation of neddylated cullin > COP9 signalosome complex > CSN8 component
Identifier: 19.4.3.7.1.8
Parent bin: Protein degradation > peptide tagging > Related-to-Ubiquitin (RUB/NEDD8)-anchor modification (neddylation) > RUB deconjugation of neddylated cullin > COP9 signalosome complex
